Organism: Pontixanthobacter aquaemixtae. Proteins placed by automatic annotation (unreviewed entries).

Sub-pathway: N(2)-acetyl-L-ornithine from L-glutamate
Step 1 of 4: amino-acid N-acetyltransferase (EC 2.3.1.1); glutamate N-acetyltransferase (EC 2.3.1.35). Genes: argJ (GRI41_04515, A0A844ZTE0)
  L-glutamate + acetyl-CoA = N-acetyl-L-glutamate + CoA + H(+) [RHEA:24292]
  N(2)-acetyl-L-ornithine + L-glutamate = N-acetyl-L-glutamate + L-ornithine [RHEA:15349]
Step 2 of 4: acetylglutamate kinase (EC 2.7.2.8). Genes: argB (GRI41_12670, A0A844ZUM5)
  N-acetyl-L-glutamate + ATP = N-acetyl-L-glutamyl 5-phosphate + ADP [RHEA:14629]
Step 3 of 4: N-acetyl-gamma-glutamyl-phosphate reductase (EC 1.2.1.38). Genes: argC (GRI41_01675, A0A844ZQA2)
  N-acetyl-L-glutamate 5-semialdehyde + phosphate + NADP(+) = N-acetyl-L-glutamyl 5-phosphate + NADPH + H(+) [RHEA:21588]
Step 4 of 4: acetylornithine transaminase (EC 2.6.1.11). Genes: argD (GRI41_10425, A0A844ZVN3)
  N(2)-acetyl-L-ornithine + 2-oxoglutarate = N-acetyl-L-glutamate 5-semialdehyde + L-glutamate [RHEA:18049]

Sub-pathway: carbamoyl phosphate from bicarbonate
Step 1 of 1: carbamoyl-phosphate synthase (glutamine-hydrolyzing) (EC 6.3.5.5). Genes: carA (GRI41_05020, A0A844ZS87)
  hydrogencarbonate + L-glutamine + 2 ATP + H2O = carbamoyl phosphate + L-glutamate + 2 ADP + phosphate + 2 H(+) [RHEA:18633]
  L-glutamine + H2O = L-glutamate + NH4(+) [RHEA:15889]
Step 1 of 1: carbamoyl-phosphate synthase (glutamine-hydrolyzing) (EC 6.3.5.5); carbamoyl-phosphate synthase (ammonia) (EC 6.3.4.16). Genes: carB (GRI41_05030, A0A844ZRM8)
  hydrogencarbonate + L-glutamine + 2 ATP + H2O = carbamoyl phosphate + L-glutamate + 2 ADP + phosphate + 2 H(+) [RHEA:18633]
  hydrogencarbonate + NH4(+) + 2 ATP = carbamoyl phosphate + 2 ADP + phosphate + 2 H(+) [RHEA:18029]

Sub-pathway: L-arginine from L-ornithine and carbamoyl phosphate
Step 2 of 3: argininosuccinate synthase (EC 6.3.4.5). Genes: argG (GRI41_07115, A0A844ZRW0)
  L-citrulline + L-aspartate + ATP = 2-(N(omega)-L-arginino)succinate + AMP + diphosphate + H(+) [RHEA:10932]
Step 3 of 3: argininosuccinate lyase (EC 4.3.2.1). Genes: argH (GRI41_02035, A0A844ZPC7)
  2-(N(omega)-L-arginino)succinate = fumarate + L-arginine [RHEA:24020]

Pathway: L-arginine biosynthesis (amino-acid biosynthesis) in Pontixanthobacter aquaemixtae.
